Fatty acid activation in Caldanaerobius polysaccharolyticus DSM 13641
Subsystem of EMBL GEMs Caldanaerobius polysaccharolyticus DSM 13641, a genome-scale metabolic model of Caldanaerobius polysaccharolyticus DSM 13641. It holds 3 reactions and 2 genes.
The model file names no subsystems; reactions are grouped by the subsystem or pathway that their identifiers have in BiGG, VMH, KEGG or MetaCyc, so a group may be only a fragment of its pathway.

1. Fatty acid  CoA ligase  hexadecanoate, EC 6.2.1.3
   ATP + CoA + Hexadecanoate (n-C16:0) → AMP + Palmitoyl-CoA (n-C16:0CoA) + Diphosphate  (cytosol)
   Genes: WP_026485975.1 or WP_026486316.1

2. Fatty acid  CoA ligase  hexadecenoate
   ATP + CoA + Hexadecenoate (n-C16:1) → AMP + Hexadecenoyl-CoA (n-C16:1CoA) + Diphosphate  (cytosol)
   Genes: WP_026485975.1 or WP_026486316.1

3. Fatty acid  CoA ligase  octadecenoate
   ATP + CoA + Octadecenoate (n-C18:1) → AMP + Octadecenoyl-CoA (n-C18:1CoA) + Diphosphate  (cytosol)
   Genes: WP_026485975.1 or WP_026486316.1

Genes: WP_026485975.1, WP_026486316.1